Organism: Cajanus cajan
Source: PlantRegMap
Method: promoter scan with the factor's binding motif, no further support

Genes with the motif in their promoter (192):
C.cajan_23030, C.cajan_28026, C.cajan_11762, C.cajan_14001, C.cajan_34425, C.cajan_34608, C.cajan_34141, C.cajan_17535, C.cajan_09780, C.cajan_28040, C.cajan_42842, C.cajan_23510, C.cajan_41238, C.cajan_09803, C.cajan_39537, C.cajan_14614, C.cajan_23012, C.cajan_47228, C.cajan_32906, C.cajan_04351, C.cajan_07341, C.cajan_20568, C.cajan_29105, C.cajan_20066, C.cajan_10615,
C.cajan_30717, C.cajan_20548, C.cajan_47168, C.cajan_16816, C.cajan_46717, C.cajan_05262, C.cajan_14686, C.cajan_48298, C.cajan_41326, C.cajan_09432, C.cajan_41207, C.cajan_29786, C.cajan_33258, C.cajan_17141, C.cajan_38257, C.cajan_03610, C.cajan_18923, C.cajan_47975, C.cajan_46737, C.cajan_12805, C.cajan_39226, C.cajan_13219, C.cajan_19069, C.cajan_09132, C.cajan_13245,
C.cajan_13286, C.cajan_22159, C.cajan_23070, C.cajan_22103, C.cajan_22601, C.cajan_22810, C.cajan_33290, C.cajan_30283, C.cajan_24562, C.cajan_22189, C.cajan_08865, C.cajan_05419, C.cajan_36688, C.cajan_45927, C.cajan_09409, C.cajan_11463, C.cajan_23221, C.cajan_37342, C.cajan_32207, C.cajan_46049, C.cajan_07091, C.cajan_20567, C.cajan_41570, C.cajan_01923, C.cajan_23069,
C.cajan_00679, C.cajan_36927, C.cajan_01552, C.cajan_06730, C.cajan_27163, C.cajan_16843, C.cajan_25327, C.cajan_00280, C.cajan_28199, C.cajan_42470, C.cajan_14911, C.cajan_30455, C.cajan_22076, C.cajan_19383, C.cajan_05557, C.cajan_46642, C.cajan_16555, C.cajan_19148, C.cajan_40706, C.cajan_21007, C.cajan_11090, C.cajan_28943, C.cajan_14952, C.cajan_06508, C.cajan_06615,
C.cajan_01778, C.cajan_43445, C.cajan_05414, C.cajan_09865, C.cajan_29974, C.cajan_09530, C.cajan_08888, C.cajan_43195, C.cajan_06320, C.cajan_04707, C.cajan_24103, C.cajan_27589, C.cajan_38569, C.cajan_32292, C.cajan_14709, C.cajan_30686, C.cajan_23085, C.cajan_16234, C.cajan_31175, C.cajan_29378, C.cajan_05182, C.cajan_12829, C.cajan_12119, C.cajan_10535, C.cajan_39885,
C.cajan_43894, C.cajan_17932, C.cajan_26949, C.cajan_24021, C.cajan_43636, C.cajan_02773, C.cajan_22875, C.cajan_11513, C.cajan_24639, C.cajan_28578, C.cajan_30119, C.cajan_13486, C.cajan_40320, C.cajan_37974, C.cajan_38743, C.cajan_35599, C.cajan_44218, C.cajan_36907, C.cajan_30443, C.cajan_14697, C.cajan_19054, C.cajan_28637, C.cajan_00895, C.cajan_03116, C.cajan_01068,
C.cajan_36846, C.cajan_22037, C.cajan_14347, C.cajan_20627, C.cajan_02309, C.cajan_24997, C.cajan_20871, C.cajan_46477, C.cajan_15211, C.cajan_23504, C.cajan_41224, C.cajan_20756, C.cajan_45822, C.cajan_03745, C.cajan_29395, C.cajan_20872, C.cajan_11214, C.cajan_28692, C.cajan_31244, C.cajan_30141, C.cajan_21782, C.cajan_02866, C.cajan_28709, C.cajan_02351, C.cajan_25355,
C.cajan_27458, C.cajan_43971, C.cajan_13720, C.cajan_02243, C.cajan_44581, C.cajan_07765, C.cajan_04729, C.cajan_36721, C.cajan_23222, C.cajan_34495, C.cajan_30634, C.cajan_33856, C.cajan_39723, C.cajan_01305, C.cajan_19089, C.cajan_45316, C.cajan_42775

Regulon: C.cajan_28219 targets
